A KEGG organism pathway
Organism: Crocuta crocuta (spotted hyena) (Eukaryotes > Animals > Mammals > Carnivora)
Derived from the reference map by orthology, which does not show that the pathway is active here.
Only part of this genome's gene assignments is listed here.

Interactions and regulation (reference wiring, genes placed by orthology):
  Key: -> activation, -| inhibition, => induced expression, =| repressed expression, --- binding, -+- dissociation, ..> indirect effect, -/- lost interaction, ... state change.
  beta-D-Fructose 2,6-bisphosphate -> PFKM/PFKL/PFKP
  beta-D-Fructose 2,6-bisphosphate -| FBP1/FBP2
  HNF4A => G6PC3/G6PC2/G6PC1; PCK2/PCK1
  LEP -> LEPR
  MAP3K7 -> PRKAA2 group (PRKAA2, PRKAA1, PRKAB1, PRKAB2, PRKAG3, PRKAG1, PRKAG2) (phosphorylation)
  PRKAA2 group -| ELAVL1
  PRKAA2 group -> PFKFB2 group (PFKFB2, PFKFB3, PFKFB4, 144229850 [PFKFB1]); PPARGC1A; MLYCD; the complex of TSC1 + TSC2 (phosphorylation)
  PRKAA2 group -| CRTC2; LIPE; HMGCR; ACACB; ACACA; MTOR/AKT1S1; TBC1D1; CFTR (phosphorylation)
  PRKAA2 group -> CD36 (indirect effect)
  PRKAA2 group -| SREBF1 (indirect effect)
  CRTC2 => PCK2/PCK1; PPARGC1A
  ELAVL1 -> CCND1; CCNA1/CCNA2
  PPARGC1A ... PPARGC1A
  PPARGC1A => SLC2A4
  TBC1D1 -| RAB2A group (RAB2A, RAB8A, RAB10, RAB11B, RAB14)
  RAB2A group -> SLC2A4
  SREBF1 => FASN; ACACA; SCD/SCD5
  the complex of TSC1 + TSC2 -| RHEB
  RHEB -> MTOR/AKT1S1
  MTOR/AKT1S1 -> RPS6KB1/RPS6KB2; PPARG
  MTOR/AKT1S1 -| EIF4EBP1; ULK1
  CREB1 group (CREB1, CREB3L3, CREB3, CREB3L4, CREB3L1, CREB3L2, CREB5) --- CRTC2
  ADIPOQ -> ADIPOR2/ADIPOR1
  ADIPOR2/ADIPOR1 -> Calcium cation (indirect effect)
  Calcium cation -> CAMKK2
  CAMKK2 -> PRKAA2 group (phosphorylation)
  ADRA1A -> PRKAA2 group (indirect effect)
  the complex of STRADA/STRADB + CAB39L/CAB39 + STK11 -> PRKAA2 group (phosphorylation)
  FOXO1/FOXO3 ... FOXO1/FOXO3
  CIDEA -| PRKAA2 group
  Malonyl-CoA -| CPT1A/CPT1B/CPT1C
  IGF1 -> IGF1R
  IGF1R -> IRS1/IRS4/144227215 [IRS3]
  IRS1/IRS4/144227215 [IRS3] -> PIK3CB group (PIK3CB, PIK3CD, PIK3CA, PIK3R3, PIK3R1, PIK3R2)
  PIK3CB group -> Phosphatidylinositol-3,4,5-trisphosphate
  Phosphatidylinositol-3,4,5-trisphosphate -> PDPK1
  PDPK1 -> AKT3/AKT2/AKT1 (phosphorylation)
  AKT3/AKT2/AKT1 -| the complex of TSC1 + TSC2
  INS -> INSR
  INSR -> IRS1/IRS4/144227215 [IRS3]

Genes:
  HMGCR (144228112): hydroxymethylglutaryl-CoA reductase (NADPH) [K00021; EC 1.1.1.34]
  SCD (144218500): stearoyl-CoA desaturase (Delta-9 desaturase) [K00507; EC 1.14.19.1]
  SCD5 (144240458): stearoyl-CoA desaturase (Delta-9 desaturase) [K00507; EC 1.14.19.1]
  FASN (144224690): fatty acid synthase, animal type [K00665; EC 2.3.1.85]
  PFKM (144222704): 6-phosphofructokinase 1 [K00850; EC 2.7.1.11]
  PFKL (144224448): 6-phosphofructokinase 1 [K00850; EC 2.7.1.11]
  PFKP (144227024): 6-phosphofructokinase 1 [K00850; EC 2.7.1.11]
  PIK3CB (144225483): phosphatidylinositol-4,5-bisphosphate 3-kinase catalytic subunit alpha/beta/delta [K00922; EC 2.7.1.153]
  PIK3CD (144231399): phosphatidylinositol-4,5-bisphosphate 3-kinase catalytic subunit alpha/beta/delta [K00922; EC 2.7.1.153]
  PIK3CA (144236923): phosphatidylinositol-4,5-bisphosphate 3-kinase catalytic subunit alpha/beta/delta [K00922; EC 2.7.1.153]
  G6PC3 (144217926): glucose-6-phosphatase [K01084; EC 3.1.3.9]
  G6PC2 (144220760): glucose-6-phosphatase [K01084; EC 3.1.3.9]
  G6PC1 (144244086): glucose-6-phosphatase [K01084; EC 3.1.3.9]
  PFKFB3 (144227012): 6-phosphofructo-2-kinase / fructose-2,6-biphosphatase 3 [K01103; EC 2.7.1.105, 3.1.3.46]
  MLYCD (144223426): malonyl-CoA decarboxylase [K01578; EC 4.1.1.9]
  PCK2 (144236746): phosphoenolpyruvate carboxykinase (GTP) [K01596; EC 4.1.1.32]
  PCK1 (144243243): phosphoenolpyruvate carboxykinase (GTP) [K01596; EC 4.1.1.32]
  ACACB (144233159): acetyl-CoA carboxylase / biotin carboxylase 2 [K01946; EC 6.4.1.2, 6.3.4.14, 2.1.3.15]
  PIK3R3 (144221580): phosphoinositide-3-kinase regulatory subunit alpha/beta/delta [K02649]
  PIK3R1 (144239466): phosphoinositide-3-kinase regulatory subunit alpha/beta/delta [K02649]
  PIK3R2 (144242202): phosphoinositide-3-kinase regulatory subunit alpha/beta/delta [K02649]
  EEF2 (144217162): elongation factor 2 [K03234]
  PPP2R1A (144217636): serine/threonine-protein phosphatase 2A regulatory subunit A [K03456]
  PPP2R1B (144238777): serine/threonine-protein phosphatase 2A regulatory subunit A [K03456]
  FBP1 (144219484): fructose-1,6-bisphosphatase I [K03841; EC 3.1.3.11]
  FBP2 (144219488): fructose-1,6-bisphosphatase I [K03841; EC 3.1.3.11]
  ADRA1A (144244800): adrenergic receptor alpha-1A [K04135]
  PPP2R2C (144220225): serine/threonine-protein phosphatase 2A regulatory subunit B [K04354]
  PPP2R2D (144230672): serine/threonine-protein phosphatase 2A regulatory subunit B [K04354]
  PPP2R2B (144239011): serine/threonine-protein phosphatase 2A regulatory subunit B [K04354]
  PPP2R2A (144244789): serine/threonine-protein phosphatase 2A regulatory subunit B [K04354]
  PPP2CB (144228950): serine/threonine-protein phosphatase 2A catalytic subunit [K04382; EC 3.1.3.16]
  PPP2CA (144235194): serine/threonine-protein phosphatase 2A catalytic subunit [K04382; EC 3.1.3.16]
  MAP3K7 (144220112): mitogen-activated protein kinase kinase kinase 7 [K04427; EC 2.7.11.25]
  AKT3 (144229726): RAC serine/threonine-protein kinase [K04456; EC 2.7.11.1]
  AKT2 (144239761): RAC serine/threonine-protein kinase [K04456; EC 2.7.11.1]
  AKT1 (144241842): RAC serine/threonine-protein kinase [K04456; EC 2.7.11.1]
  CCND1 (144233558): G1/S-specific cyclin-D1 [K04503]
  INS (144223279): insulin [K04526]
  INSR (144216372): insulin receptor [K04527; EC 2.7.10.1]
  RPS6KB1 (144216295): ribosomal protein S6 kinase beta [K04688; EC 2.7.11.1]
  RPS6KB2 (144237705): ribosomal protein S6 kinase beta [K04688; EC 2.7.11.1]
  CFTR (144224928): cystic fibrosis transmembrane conductance regulator [K05031; EC 5.6.1.6]
  LEPR (144241695): leptin receptor [K05062]
  IGF1R (144230199): insulin-like growth factor 1 receptor [K05087; EC 2.7.10.1]
  LEP (144237085): leptin [K05424]
  IGF1 (144238373): insulin-like growth factor 1 [K05459]
  CREB1 (144237512): cyclic AMP-responsive element-binding protein 1 [K05870]
  CD36 (144218588): CD36 antigen [K06259]
  PDPK1 (144230437): 3-phosphoinositide dependent protein kinase-1 [K06276; EC 2.7.11.1]
  CCNA1 (144222130): cyclin-A [K06627]
  CCNA2 (144237213): cyclin-A [K06627]
  LIPE (144234828): hormone-sensitive lipase [K07188; EC 3.1.1.79]
  SLC2A4 (144217122): MFS transporter, SP family, solute carrier family 2 (facilitated glucose transporter), member 4 [K07191]
  SREBF1 (144217290): sterol regulatory element-binding transcription factor 1 [K07197]
  PRKAA2 (144228845): 5'-AMP-activated protein kinase, catalytic alpha subunit [K07198; EC 2.7.11.31]
  PRKAA1 (144231065): 5'-AMP-activated protein kinase, catalytic alpha subunit [K07198; EC 2.7.11.31]
  PRKAB1 (144233189): 5'-AMP-activated protein kinase, regulatory beta subunit [K07199]
  PRKAB2 (144236832): 5'-AMP-activated protein kinase, regulatory beta subunit [K07199]
  PRKAG3 (144218629): 5'-AMP-activated protein kinase, regulatory gamma subunit [K07200]
  PRKAG1 (144222724): 5'-AMP-activated protein kinase, regulatory gamma subunit [K07200]
  PRKAG2 (144229527): 5'-AMP-activated protein kinase, regulatory gamma subunit [K07200]
  FOXO1 (144222110): forkhead box protein O1 [K07201]
  PPARGC1A (144241911): alpha peroxisome proliferator-activated receptor gamma coactivator 1-alpha [K07202]
  MTOR (144231382): serine/threonine-protein kinase mTOR [K07203; EC 2.7.11.1]
  EIF4EBP1 (144235926): eukaryotic translation initiation factor 4E binding protein 1 [K07205]
  TSC1 (144234986): tuberous sclerosis 1 [K07206]
  TSC2 (144230350): tuberous sclerosis 2 [K07207]
  RHEB (144229522): Ras homolog enriched in brain [K07208]
  HNF4A (144232429): hepatocyte nuclear factor 4-alpha [K07292]
  ADIPOQ (144223733): adiponectin [K07296]
  ADIPOR2 (144227548): adiponectin receptor [K07297]
  ADIPOR1 (144238195): adiponectin receptor [K07297]
  STK11 (144228751): serine/threonine-protein kinase 11 [K07298; EC 2.7.11.1]
  CAMKK2 (144218170): calcium/calmodulin-dependent protein kinase kinase 2 [K07359; EC 2.7.11.17]
  RAB2A (144221339): Ras-related protein Rab-2A [K07877]
  RAB14 (144236289): Ras-related protein Rab-14 [K07881]
  RAB8A (144242166): Ras-related protein Rab-8A [K07901]
  RAB10 (144239876): Ras-related protein Rab-10 [K07903]
  RAB11B (144216363): ras-related protein Rab-11B [K07905]
  STRADA (144244949): STE20-related kinase adapter protein alpha [K08271]
  CAB39L (144222096): calcium binding protein 39 [K08272]
  CAB39 (144226683): calcium binding protein 39 [K08272]
  PPARG (144221158): peroxisome proliferator-activated receptor gamma [K08530]
  CPT1A (144233559): carnitine O-palmitoyltransferase 1, liver isoform [K08765; EC 2.3.1.21]
  CREB5 (144240982): cyclic AMP-responsive element-binding protein 5 [K09047]
  CREB3L3 (144216861): cyclic AMP-responsive element-binding protein 3 [K09048]
  CREB3 (144225070): cyclic AMP-responsive element-binding protein 3 [K09048]
  CREB3L4 (144231608): cyclic AMP-responsive element-binding protein 3 [K09048]
  CREB3L1 (144234170): cyclic AMP-responsive element-binding protein 3 [K09048]
  CREB3L2 (144245689): cyclic AMP-responsive element-binding protein 3 [K09048]
  FOXO3 (144244603): forkhead box protein O3 [K09408]
  ACACA (144216264): acetyl-CoA carboxylase / biotin carboxylase 1 [K11262; EC 6.4.1.2, 6.3.4.14, 2.1.3.15]
  PPP2R3A (144221792): serine/threonine-protein phosphatase 2A regulatory subunit B'' [K11583]
  PPP2R3C (144235646): serine/threonine-protein phosphatase 2A regulatory subunit B'' [K11583]
  PPP2R5B (144227945): serine/threonine-protein phosphatase 2A regulatory subunit B' [K11584]
  PPP2R5A (144230849): serine/threonine-protein phosphatase 2A regulatory subunit B' [K11584]
  PPP2R5D (144232186): serine/threonine-protein phosphatase 2A regulatory subunit B' [K11584]
  PPP2R5E (144234053): serine/threonine-protein phosphatase 2A regulatory subunit B' [K11584]
  PPP2R5C (144241888): serine/threonine-protein phosphatase 2A regulatory subunit B' [K11584]
  ELAVL1 (144216349): ELAV-like protein 1 [K13088]
  IRS1 (144218611): insulin receptor substrate 1 [K16172]
  AKT1S1 (144217596): proline-rich AKT1 substrate 1 [K16184]
  CRTC2 (144231549): CREB-regulated transcription coactivator 2 [K16333]
  144227215: insulin receptor substrate 3 [K17445]
  IRS4 (144239537): insulin receptor substrate 4 [K17446]
  STRADB (144217846): STE20-related kinase adapter protein beta [K17532]
  TBC1D1 (144227297): TBC1 domain family member 1 [K18341]
  144229850: 6-phosphofructo-2-kinase / fructose-2,6-biphosphatase 1 [K19028; EC 2.7.1.105, 3.1.3.46]
  PFKFB2 (144240705): 6-phosphofructo-2-kinase / fructose-2,6-biphosphatase 2 [K19029; EC 2.7.1.105, 3.1.3.46]
  PFKFB4 (144242285): 6-phosphofructo-2-kinase / fructose-2,6-biphosphatase 4 [K19030; EC 2.7.1.105, 3.1.3.46]
  CPT1B (144226622): carnitine O-palmitoyltransferase 1, muscle isoform [K19523; EC 2.3.1.21]
  CPT1C (144217632): carnitine O-palmitoyltransferase 1, brain isoform [K19524; EC 2.3.1.21]
  ULK1 (144231197): serine/threonine-protein kinase ULK1 [K21357; EC 2.7.11.1]
  CIDEA (144243148): cell death activator CIDE-A [K25893]

This pathway is AMPK signaling pathway - Crocuta crocuta (spotted hyena).
KEGG pathway ccru04152
Class: Environmental Information Processing > Signal transduction

AMP-activated protein kinase (AMPK) is a serine threonine kinase that is highly conserved through evolution. AMPK system acts as a sensor of cellular energy status. It is activated by increases in the cellular AMP:ATP ratio caused by metabolic stresses that either interfere with ATP production (eg, deprivation for glucose or oxygen) or that accelerate ATP consumption (eg, muscle contraction). Several upstream kinases, including liver kinase B1 (LKB1), calcium/calmodulin kinase kinase-beta (CaMKK beta), and TGF-beta-activated kinase-1 (TAK-1), can activate AMPK by phosphorylating a threonine residue on its catalytic alpha-subunit. Once activated, AMPK leads to a concomitant inhibition of energy-consuming biosynthetic pathways, such as protein, fatty acid and glycogen synthesis, and activation of ATP-producing catabolic pathways, such as fatty acid oxidation and glycolysis.
